Organism: Avicennia marina
Source: MapMan bin assignment (PLAZA 5.0)

Genes assigned to this bin (2):
- MSTRG.20034
- MSTRG.16858

MapMan bin: Multi-process regulation > circadian clock system > light-dependent circadian clock regulator (XCT)
Identifier: 27.1.9
Parent bin: Multi-process regulation > circadian clock system
